L-serine biosynthesis in Flavobacterium cheniae

Class: Amino-acid biosynthesis. Proteins placed by automatic annotation (unreviewed entries).

Sub-pathway: L-serine from 3-phospho-D-glycerate
Step 2 of 3: phosphoserine transaminase (EC 2.6.1.52). Genes: serC (IP97_01904, A0A562KEX8)
  O-phospho-L-serine + 2-oxoglutarate = 3-phosphooxypyruvate + L-glutamate [RHEA:14329]
  4-(phosphooxy)-L-threonine + 2-oxoglutarate = (R)-3-hydroxy-2-oxo-4-phosphooxybutanoate + L-glutamate [RHEA:16573]
Step 3 of 3: phosphoserine phosphatase (EC 3.1.3.3). Genes: IP97_00189 (A0A562KSR5)
  O-phospho-D-serine + H2O = D-serine + phosphate [RHEA:24873]
  O-phospho-L-serine + H2O = L-serine + phosphate [RHEA:21208]
